Carbohydrate digestion and absorption - Loxodonta africana (African savanna elephant)
KEGG pathway lav04973
Organism: Loxodonta africana (African savanna elephant) (Eukaryotes > Animals > Mammals > Proboscidea)
Derived from the reference map by orthology, which does not show that the pathway is active here.
Class: Organismal Systems > Digestive system

[Interactions and regulation (reference wiring, genes placed by orthology)]
  D-Fructose activates PIK3R1 group (PIK3R1, PIK3R2, PIK3R3, PIK3CA, PIK3CB, PIK3CD).
  PIK3R1 group activates Phosphatidylinositol-3,4,5-trisphosphate.
  Phosphatidylinositol-3,4,5-trisphosphate activates AKT3/AKT1/AKT2.
  AKT3/AKT1/AKT2 indirectly activates SLC2A5.
  The complex of TAS1R2 + TAS1R3 activates GNAT3.
  GNAT3 activates PLCB3 group (PLCB3, PLCB2, PLCB4, PLCB1).
  PLCB3 group activates Diacylglycerol.
  Diacylglycerol activates PRKCB.
  PRKCB indirectly activates SLC2A2.

[Genes]
  HK2 (100660114): hexokinase-2 [K00844; EC 2.7.1.1]
  HK3 (100661681): LOW QUALITY PROTEIN: hexokinase-3 [K00844; EC 2.7.1.1]
  HK1 (100669094): hexokinase-1 isoform X1 [K00844; EC 2.7.1.1]
  HKDC1 (100677445): putative hexokinase HKDC1 isoform X1 [K00844; EC 2.7.1.1]
  PIK3CA (100657948): phosphatidylinositol 4,5-bisphosphate 3-kinase catalytic subunit alpha isoform [K00922; EC 2.7.1.153]
  PIK3CB (100658340): phosphatidylinositol 4,5-bisphosphate 3-kinase catalytic subunit beta isoform isoform X1 [K00922; EC 2.7.1.153]
  PIK3CD (100666266): phosphatidylinositol 4,5-bisphosphate 3-kinase catalytic subunit delta isoform [K00922; EC 2.7.1.153]
  G6PC3 (100657260): glucose-6-phosphatase 3 isoform X1 [K01084; EC 3.1.3.9]
  G6PC2 (100670402): glucose-6-phosphatase 2 [K01084; EC 3.1.3.9]
  G6PC1 (100676625): glucose-6-phosphatase isoform X1 [K01084; EC 3.1.3.9]
  100661620: pancreatic alpha-amylase [K01176; EC 3.2.1.1]
  100661902: alpha-amylase 2B [K01176; EC 3.2.1.1]
  SI (100666668): sucrase-isomaltase, intestinal [K01203; EC 3.2.1.48, 3.2.1.10]
  LCT (100661599): lactase-phlorizin hydrolase [K01229; EC 3.2.1.108, 3.2.1.62]
  FXYD2 (111752838): sodium/potassium-transporting ATPase subunit gamma [K01538]
  ATP1A1 (100661428): sodium/potassium-transporting ATPase subunit alpha-1 [K01539; EC 7.2.2.13]
  100667801: sodium/potassium-transporting ATPase subunit alpha-4 [K01539; EC 7.2.2.13]
  ATP1A3 (100668326): LOW QUALITY PROTEIN: sodium/potassium-transporting ATPase subunit alpha-3 [K01539; EC 7.2.2.13]
  ATP1A2 (100674070): sodium/potassium-transporting ATPase subunit alpha-2 [K01539; EC 7.2.2.13]
  ATP1B3 (100655666): sodium/potassium-transporting ATPase subunit beta-3 [K01540]
  ATP1B4 (100660792): protein ATP1B4 isoform X2 [K01540]
  ATP1B2 (100668753): sodium/potassium-transporting ATPase subunit beta-2 [K01540]
  ATP1B1 (100676526): sodium/potassium-transporting ATPase subunit beta-1 [K01540]
  PIK3R1 (100653731): phosphatidylinositol 3-kinase regulatory subunit alpha isoform X1 [K02649]
  PIK3R2 (100665045): phosphatidylinositol 3-kinase regulatory subunit beta [K02649]
  PIK3R3 (100675496): phosphatidylinositol 3-kinase regulatory subunit gamma [K02649]
  AKT3 (100657536): RAC-gamma serine/threonine-protein kinase isoform X2 [K04456; EC 2.7.11.1]
  AKT1 (100660187): RAC-alpha serine/threonine-protein kinase [K04456; EC 2.7.11.1]
  AKT2 (100663184): RAC-beta serine/threonine-protein kinase isoform X1 [K04456; EC 2.7.11.1]
  TAS1R2 (100674917): LOW QUALITY PROTEIN: taste receptor type 1 member 2 [K04625]
  TAS1R3 (100657935): LOW QUALITY PROTEIN: taste receptor type 1 member 3 [K04626]
  CACNA1D (100659992): LOW QUALITY PROTEIN: voltage-dependent L-type calcium channel subunit alpha-1D [K04851]
  PLCB3 (100663829): 1-phosphatidylinositol 4,5-bisphosphate phosphodiesterase beta-3 isoform X1 [K05858; EC 3.1.4.11]
  PLCB2 (100668575): LOW QUALITY PROTEIN: 1-phosphatidylinositol 4,5-bisphosphate phosphodiesterase beta-2 [K05858; EC 3.1.4.11]
  PLCB4 (100670617): 1-phosphatidylinositol 4,5-bisphosphate phosphodiesterase beta-4 isoform X3 [K05858; EC 3.1.4.11]
  PLCB1 (100672435): LOW QUALITY PROTEIN: 1-phosphatidylinositol 4,5-bisphosphate phosphodiesterase beta-1 [K05858; EC 3.1.4.11]
  SLC2A2 (100669209): solute carrier family 2, facilitated glucose transporter member 2 [K07593]
  SLC2A5 (100667403): solute carrier family 2, facilitated glucose transporter member 5 [K08143]
  SLC37A4 (100656239): glucose-6-phosphate exchanger SLC37A4 isoform X1 [K08171]
  MGAM2 (100661007): maltase-glucoamylase [K12047; EC 3.2.1.20, 3.2.1.3]
  MGAM (100661293): maltase-glucoamylase [K12047; EC 3.2.1.20, 3.2.1.3]
  100654631: sodium/glucose cotransporter 1-like [K14158]
  SLC5A1 (100674654): sodium/glucose cotransporter 1 isoform X2 [K14158]
  PRKCB (100672078): LOW QUALITY PROTEIN: protein kinase C beta type [K19662; EC 2.7.11.13]
  GNAT3 (100676590): guanine nucleotide-binding protein G(t) subunit alpha 3 [K19729]
